Carbohydrate-active enzymes of one genome, by CAZy family (locus or protein name [GenBank protein]).
Glycoside Hydrolases (GH) in 13 proteins; GlycosylTransferases (GT) in 37 proteins; Polysaccharide Lyases (PL) in 1 proteins; Carbohydrate Esterases (CE) in 3 proteins; Carbohydrate-Binding Modules (CBM) in 5 proteins

GH2 (1): INP92_08995 [QOR20990.1]
GH3 (1): INP92_09305 (NagZ) [QOR21044.1]
GH23 (3): INP92_04360 (MltC) [QOR21864.1]; INP92_04845 [QOR20243.1]; INP92_00670 (MltF) [QOR21179.1]
GH32 (1): INP92_07755 [QOR20767.1]
GH77+GT35 (1): INP92_08470 (MalQ) [QOR20895.1]
GH102 (1): INP92_05800 (MltA) [QOR20413.1]
GH103 (1): INP92_06665 [QOR20568.1]
GHnc (1): INP92_02750 (MltG) [QOR21571.1]
GT2 (11): INP92_01225 [QOR21957.1]; INP92_02115 [QOR21457.1]; INP92_03085 [QOR21637.1]; INP92_01235 (fragment) [QOR21287.1]; INP92_01215 [QOR21284.1]; INP92_01660 (PgaC) [QOR21369.1]; INP92_06660 [QOR20567.1]; INP92_06655 [QOR20566.1]; INP92_04315 [QOR21855.1]; INP92_01400 [QOR21319.1]; INP92_01000 [QOR21245.1]
GT5 (1): INP92_07575 (GlgA) [QOR20731.1]
GT8 (1): INP92_04305 (fragment) [QOR21853.1]
GT9 (5): INP92_01690 (RfaC) [QOR21374.1]; INP92_04230 [QOR21838.1]; INP92_01110 [QOR21266.1]; INP92_01700 (WaaF) [QOR21376.1]; INP92_03740 [QOR21973.1]
GT19 (1): INP92_04685 (LpxB) [QOR21925.1]
GT25 (1): INP92_06645 [QOR21994.1]
GT28 (1): INP92_05425 (MurG) [QOR20348.1]
GT30 (1): INP92_03090 (WaaA) [QOR21638.1]
GT35 (1): INP92_07570 [QOR20730.1]
GT41 (1): INP92_02510 [QOR21525.1]
GT51 (3): INP92_04835 (MtgA) [QOR20241.1]; INP92_06745 (MrcB) [QOR20584.1]; INP92_03540 [QOR21714.1]
GT111 (1): INP92_01210 [QOR21283.1]
GT119 (2): INP92_00335 (RodA) [QOR21117.1]; INP92_05420 (FtsW) [QOR20347.1]
GT121 (1): INP92_03745 [QOR21749.1]
GT129 (1): INP92_06650 [QOR20565.1]
GTnc+GT101 (1): INP92_01130 [QOR21269.1]
GTnc+GT2 (1): INP92_01530 (fragment) [QOR21344.1]
PL1 (1): INP92_05005 [QOR20273.1]
CE4+GH153 (1): INP92_01655 (PgaB) [QOR21368.1]
CE9 (1): INP92_00020 (NagA) [QOR21947.1]
CE11 (1): INP92_05455 (LpxC) [QOR20354.1]
CBM48+GH13 (2): INP92_07585 (GlgX) [QOR20733.1]; INP92_07590 (GlgB) [QOR20734.1]
CBM50 (2): INP92_01725 (NlpD) [QOR21381.1]; INP92_01480 (LysM) [QOR21334.1]
CBM50+CBM50+CBM50 (1): INP92_09045 [QOR20998.1]

Together, these records describe Haemophilus parainfluenzae M1C125_4.